# Photosynthesis > photophosphorylation > photosystem II > assembly > HCF244-OHP assembly factor complex > scaffold component HCF244

Organism: Glycine max
Source: MapMan bin assignment (PLAZA 5.0)

Genes assigned to this bin (2):
- Glyma.06G001032
- LOC100797608 (protein HIGH CHLOROPHYLL FLUORESCENCE PHENOTYPE 244, chloroplastic)

Identifier: 1.1.1.3.7.1
Parent bin: Photosynthesis > photophosphorylation > photosystem II > assembly > HCF244-OHP assembly factor complex
